Glycine, serine and threonine metabolism - Clostridium autoethanogenum
KEGG pathway cah00260
Organism: Clostridium autoethanogenum (Prokaryotes > Bacteria > Clostridia > Clostridium)
Projected from a reference pathway through KEGG orthologs, so not all of it need apply to this organism.
Class: Metabolism > Amino acid metabolism

[Threonine biosynthesis, aspartate => homoserine => threonine (module M00018, complete in this genome)]
Step 1: L-Aspartate => 4-Phospho-L-aspartate. ATP + L-Aspartate <=> ADP + 4-Phospho-L-aspartate (R00480, EC 2.7.2.4). Catalysed by aspartate kinase: CAETHG_1187.
Step 2: 4-Phospho-L-aspartate => L-Aspartate 4-semialdehyde. L-Aspartate 4-semialdehyde + Orthophosphate + NADP+ <=> 4-Phospho-L-aspartate + NADPH + H+ (R02291, EC 1.2.1.11). Catalysed by aspartate-semialdehyde dehydrogenase: CAETHG_1353.
Step 3: L-Aspartate 4-semialdehyde <=> L-Homoserine. L-Homoserine + NAD+ <=> L-Aspartate 4-semialdehyde + NADH + H+ (R01773, EC 1.1.1.3). Catalysed by homoserine dehydrogenase: CAETHG_3099, CAETHG_2807. Alternatively: L-Homoserine + NADP+ <=> L-Aspartate 4-semialdehyde + NADPH + H+ (R01775, EC 1.1.1.3). Catalysed by homoserine dehydrogenase: CAETHG_3099, CAETHG_2807.
Step 4: L-Homoserine => O-Phospho-L-homoserine. ATP + L-Homoserine <=> ADP + O-Phospho-L-homoserine (R01771, EC 2.7.1.39). Catalysed by homoserine kinase: thrB (CAETHG_2808).
Step 5: O-Phospho-L-homoserine => L-Threonine. O-Phospho-L-homoserine + H2O <=> L-Threonine + Orthophosphate (R01466, EC 4.2.3.1). Catalysed by threonine synthase: CAETHG_1882, thrC (CAETHG_1217).

[Glycine cleavage system (module M00621, complete in this genome)]
Step 1: Glycine + Lipoylprotein <=> [Protein]-S8-aminomethyldihydrolipoyllysine + CO2 (R03425, EC 1.4.4.2). Catalysed by glycine cleavage system P protein (glycine dehydrogenase) subunit 1: gcvPA (CAETHG_0474); glycine cleavage system P protein (glycine dehydrogenase) subunit 2: gcvPB (CAETHG_0473).
Step 2: [Protein]-S8-aminomethyldihydrolipoyllysine + Tetrahydrofolate <=> Dihydrolipoylprotein + 5,10-Methylenetetrahydrofolate + Ammonia (R04125, EC 2.1.2.10). Catalysed by glycine cleavage system T protein (aminomethyltransferase): gcvT (CAETHG_0476).
Step 3: Dihydrolipoylprotein => Lipoylprotein. Dihydrolipoylprotein + NAD+ <=> Lipoylprotein + NADH + H+ (R03815, EC 1.8.1.4). Catalysed by dihydrolipoyl dehydrogenase: lpdA (CAETHG_1613).
Step 4: From the substrate of step 2: Glycine + Tetrahydrofolate => Ammonia + 5,10-Methylenetetrahydrofolate. Glycine + Tetrahydrofolate + NAD+ <=> 5,10-Methylenetetrahydrofolate + Ammonia + CO2 + NADH + H+ (R01221, EC 1.4.1.27). Catalysed by glycine cleavage system P protein (glycine dehydrogenase) subunit 1: gcvPA; glycine cleavage system P protein (glycine dehydrogenase) subunit 2: gcvPB; dihydrolipoyl dehydrogenase: lpdA; glycine cleavage system T protein (aminomethyltransferase): gcvT; glycine cleavage system H protein: gcvH (CAETHG_1607), CAETHG_3670, gcvH (CAETHG_0475).

[Further reactions]
- Glycine <=> L-Serine. 5,10-Methylenetetrahydrofolate + Glycine + H2O <=> Tetrahydrofolate + L-Serine (R00945, EC 2.1.2.1). Catalysed by glycine hydroxymethyltransferase: CAETHG_3241.
- L-Serine => Pyruvate. L-Serine <=> Pyruvate + Ammonia (R00220, EC 4.3.1.17, 4.3.1.19). Catalysed by L-serine dehydratase: sdaAA (CAETHG_1224), sdaAB (CAETHG_1225); threonine dehydratase: ilvA (CAETHG_3611).
- 3-Phospho-D-glycerate <=> 3-Phosphonooxypyruvate. 3-Phospho-D-glycerate + NAD+ <=> 3-Phosphonooxypyruvate + NADH + H+ (R01513, EC 1.1.1.95). Catalysed by D-3-phosphoglycerate dehydrogenase / 2-oxoglutarate reductase: CAETHG_2211, CAETHG_1065, CAETHG_1176, CAETHG_1373, CAETHG_3249.
- L-Threonine <=> Glycine. L-Threonine <=> Glycine + Acetaldehyde (R00751, EC 4.1.2.48). Catalysed by threonine aldolase: CAETHG_0686.
- Glycine <=> L-Allothreonine. L-Allothreonine <=> Glycine + Acetaldehyde (R06171, EC 4.1.2.48). Catalysed by threonine aldolase: CAETHG_0686.
- L-Threonine => 2-Oxobutanoate. L-Threonine <=> 2-Oxobutanoate + Ammonia (R00996, EC 4.3.1.19). Catalysed by threonine dehydratase: ilvA.
- L-Serine <=> D-Serine (R00589, EC 5.1.1.10). Catalysed by amino-acid racemase: CAETHG_0938.
- L-Serine => Phosphatidylserine. CDP-diacylglycerol + L-Serine <=> CMP + Phosphatidylserine (R01800, EC 2.7.8.8). Catalysed by CDP-diacylglycerol---serine O-phosphatidyltransferase: pssA (CAETHG_2406).
- L-Serine => L-Tryptophan. L-Serine + Indoleglycerol phosphate <=> L-Tryptophan + D-Glyceraldehyde 3-phosphate + H2O (R02722, EC 4.2.1.20). Catalysed by tryptophan synthase beta chain: trpB (CAETHG_3706).
- D-Glycerate <=> Hydroxypyruvate. D-Glycerate + NAD+ <=> Hydroxypyruvate + NADH + H+ (R01388, EC 1.1.1.29). Catalysed by glycerate dehydrogenase: CAETHG_1243, CAETHG_0004.
- 2-Phospho-D-glycerate <=> 3-Phospho-D-glycerate (R01518, EC 5.4.2.12). Catalysed by 2,3-bisphosphoglycerate-independent phosphoglycerate mutase: gpmI (CAETHG_1757).

[Modules complete in this genome]
- Threonine biosynthesis, aspartate => homoserine => threonine (M00018)
- Glycine cleavage system (M00621)
